Pyrimidine metabolism - Actinomyces timonensis
KEGG pathway atin00240
Organism: Actinomyces timonensis (Prokaryotes > Bacteria > Actinomycetota > Actinomyces)
Genes are placed on KEGG's reference pathway by orthology. The organism may not use every step.
Only part of this genome's gene assignments is listed here.
Class: Metabolism > Nucleotide metabolism

Reactions:
- Orotate + 5-Phospho-alpha-D-ribose 1-diphosphate <=> Orotidine 5'-phosphate. Orotidine 5'-phosphate + Diphosphate <=> Orotate + 5-Phospho-alpha-D-ribose 1-diphosphate (R01870, EC 2.4.2.10). Catalysed by orotate phosphoribosyltransferase: pyrE (ABXS69_01835).
- dTMP => dTDP. ATP + dTMP <=> ADP + dTDP (R02094, EC 2.7.4.9). Catalysed by dTMP kinase: tmk (ABXS69_01550).
- dUMP => dUDP. ATP + dUMP <=> ADP + dUDP (R02098, EC 2.7.4.9). Catalysed by dTMP kinase: tmk.
